Clusters of the STRING functional association network
Organism: Daphnia magna
Each line gives the genes, then the name.

APZ42_033632, APZ42_030321, APZ42_012887, APZ42_026498, APZ42_012888, APZ42_003280, APZ42_003068, APZ42_022643 -> RNA-directed DNA polymerase activity, and Broad-Complex, Tramtrack and Bric a brac
APZ42_005393, APZ42_024312, APZ42_012997, APZ42_012891, APZ42_022641, APZ42_021813 -> Mixed, incl. Negative regulation of hormone secretion, and RNA-directed DNA polymerase activity
APZ42_024328, APZ42_022910, APZ42_023655, APZ42_015090, APZ42_021375, APZ42_017084, APZ42_005898, APZ42_009245, APZ42_032204, APZ42_027477 -> BTB/POZ domain, and Broad-Complex, Tramtrack and Bric a brac
APZ42_022910, APZ42_021375, APZ42_017084, APZ42_009245, APZ42_027477 -> Positive regulation of antibacterial peptide production, and Broad-Complex, Tramtrack and Bric a brac
APZ42_021014, APZ42_029254, APZ42_021447, APZ42_011336, APZ42_018755, APZ42_016559, APZ42_019369, APZ42_012709, APZ42_026255, APZ42_011720, APZ42_026258, APZ42_020642, APZ42_030306, APZ42_029644, APZ42_031074, APZ42_026252, APZ42_015628, APZ42_010932, APZ42_004666, APZ42_002704, APZ42_001657, APZ42_034565, APZ42_034351, APZ42_032744, APZ42_031711, APZ42_024874, APZ42_024844, APZ42_024690, APZ42_023825, APZ42_023336, APZ42_022644, APZ42_022060, APZ42_021749, APZ42_019527, APZ42_019202, APZ42_018371, APZ42_018310, APZ42_016821 -> Mixed, incl. Deactivation of the beta-catenin transactivating complex, and RNA polymerase II transcription repressor complex
APZ42_011336, APZ42_018755, APZ42_016559, APZ42_012709, APZ42_020642, APZ42_030306, APZ42_004666, APZ42_002704, APZ42_001657, APZ42_034351, APZ42_032744, APZ42_024844, APZ42_024690, APZ42_023336, APZ42_022644, APZ42_022060, APZ42_021749, APZ42_018371, APZ42_018310 -> Mixed, incl. Repression of WNT target genes, and RNA polymerase II transcription repressor complex
APZ42_011336, APZ42_016559, APZ42_012709, APZ42_020642, APZ42_030306, APZ42_004666, APZ42_002704, APZ42_001657, APZ42_023336, APZ42_021749, APZ42_018371 -> Repression of WNT target genes, and Suppressor of hairless-like
APZ42_011336, APZ42_016559, APZ42_012709, APZ42_030306, APZ42_002704, APZ42_023336 -> Suppressor of hairless-like, and Repression of WNT target genes
APZ42_021014, APZ42_029254, APZ42_021447, APZ42_019369, APZ42_026255, APZ42_011720, APZ42_026258, APZ42_029644, APZ42_031074, APZ42_026252, APZ42_015628, APZ42_010932, APZ42_034565, APZ42_031711, APZ42_024874, APZ42_023825, APZ42_019527, APZ42_019202, APZ42_016821 -> High mobility group, and POU-specific domain
APZ42_026388, APZ42_001772, APZ42_000871, APZ42_022406, APZ42_022410, APZ42_022851, APZ42_020166 -> Mixed, incl. Serine-threonine protein phosphatase, N-terminal, and Regulation of actomyosin contractile ring localization
APZ42_021014, APZ42_029254, APZ42_026255, APZ42_026258, APZ42_029644, APZ42_026252, APZ42_010932, APZ42_034565, APZ42_031711, APZ42_024874, APZ42_023825, APZ42_019202, APZ42_016821 -> High mobility group, and EGR2 and SOX10-mediated initiation of Schwann cell myelination
APZ42_029254, APZ42_026255, APZ42_026252, APZ42_010932, APZ42_016821 -> High mobility group
APZ42_028071, APZ42_017385, APZ42_032188, APZ42_032176, APZ42_001979, APZ42_018923, APZ42_032182, APZ42_023705, APZ42_016946, APZ42_020563, APZ42_017879, APZ42_024059, APZ42_026456, APZ42_015813, APZ42_020808, APZ42_002577, APZ42_032185, APZ42_015272, APZ42_014554, APZ42_014553, APZ42_014167, APZ42_011190, APZ42_011396, APZ42_010986, APZ42_001732, APZ42_000560, APZ42_029867, APZ42_029754, APZ42_025466, APZ42_023644, APZ42_021331, APZ42_020744 -> Mixed, incl. Prolyl 4-hydroxylase, and calpain_III
APZ42_028071, APZ42_017385, APZ42_032176, APZ42_001979, APZ42_023705, APZ42_016946, APZ42_020563, APZ42_017879, APZ42_024059, APZ42_026456, APZ42_015813, APZ42_020808, APZ42_002577, APZ42_032185, APZ42_015272, APZ42_014554, APZ42_014553, APZ42_014167, APZ42_011190, APZ42_011396, APZ42_010986, APZ42_001732, APZ42_000560, APZ42_029867, APZ42_023644, APZ42_021331 -> Mixed, incl. Prolyl 4-hydroxylase, and calpain_III
APZ42_028071, APZ42_017385, APZ42_032176, APZ42_023705, APZ42_016946, APZ42_020563, APZ42_024059, APZ42_015813, APZ42_020808, APZ42_002577, APZ42_015272, APZ42_014554, APZ42_014553, APZ42_014167, APZ42_011190, APZ42_011396, APZ42_010986, APZ42_001732, APZ42_000560, APZ42_021331 -> Mixed, incl. Prolyl 4-hydroxylase, and calpain_III
APZ42_028071, APZ42_032176, APZ42_023705, APZ42_016946, APZ42_020563, APZ42_024059, APZ42_020808, APZ42_015272, APZ42_014553, APZ42_014167, APZ42_011396, APZ42_000560, APZ42_021331 -> Mixed, incl. Prolyl 4-hydroxylase, and calpain_III
APZ42_032176, APZ42_023705, APZ42_020563, APZ42_024059, APZ42_014167 -> calpain_III, and RHOT1 GTPase cycle
APZ42_028071, APZ42_016946, APZ42_020808, APZ42_014553, APZ42_000560 -> Prolyl 4-hydroxylase, and Proline dehydrogenase
APZ42_017603, APZ42_004255, APZ42_018798, APZ42_028522, APZ42_011594, APZ42_019447, APZ42_024542, APZ42_015023, APZ42_015930, APZ42_014018, APZ42_032570, APZ42_018538, APZ42_010867, APZ42_015891, APZ42_015253, APZ42_013574, APZ42_011432, APZ42_011466, APZ42_010919, APZ42_010930, APZ42_005800, APZ42_005189, APZ42_004445, APZ42_002661, APZ42_033375, APZ42_032322, APZ42_031950, APZ42_030961, APZ42_030076, APZ42_029980, APZ42_029413, APZ42_029253, APZ42_028357, APZ42_027344, APZ42_027420, APZ42_024693, APZ42_024568, APZ42_023056, APZ42_022860, APZ42_021855, APZ42_021741, APZ42_020664, APZ42_019204, APZ42_018393 -> Mixed, incl. Brahma complex, and Nuclear Receptor transcription pathway
APZ42_017603, APZ42_004255, APZ42_018798, APZ42_028522, APZ42_011594, APZ42_019447, APZ42_024542, APZ42_015023, APZ42_014018, APZ42_018538, APZ42_010867, APZ42_015891, APZ42_013574, APZ42_011432, APZ42_011466, APZ42_005800, APZ42_005189, APZ42_004445, APZ42_002661, APZ42_033375, APZ42_031950, APZ42_030961, APZ42_030076, APZ42_029980, APZ42_029413, APZ42_028357, APZ42_027344, APZ42_027420, APZ42_024693, APZ42_024568, APZ42_023056, APZ42_022860, APZ42_021741, APZ42_020664, APZ42_019204, APZ42_018393 -> Mixed, incl. Brahma complex, and RMTs methylate histone arginines
APZ42_017603, APZ42_004255, APZ42_018798, APZ42_028522, APZ42_011594, APZ42_019447, APZ42_024542, APZ42_015023, APZ42_014018, APZ42_010867, APZ42_013574, APZ42_011432, APZ42_005800, APZ42_005189, APZ42_004445, APZ42_002661, APZ42_033375, APZ42_031950, APZ42_030961, APZ42_030076, APZ42_029980, APZ42_029413, APZ42_028357, APZ42_027344, APZ42_027420, APZ42_024693, APZ42_024568, APZ42_021741, APZ42_020664, APZ42_019204, APZ42_018393 -> Brahma complex, and RMTs methylate histone arginines
APZ42_017603, APZ42_004255, APZ42_018798, APZ42_028522, APZ42_011594, APZ42_019447, APZ42_024542, APZ42_015023, APZ42_014018, APZ42_013574, APZ42_005800, APZ42_005189, APZ42_004445, APZ42_002661, APZ42_033375, APZ42_031950, APZ42_030961, APZ42_030076, APZ42_029980, APZ42_029413, APZ42_028357, APZ42_027420, APZ42_024693, APZ42_024568, APZ42_021741, APZ42_019204 -> Brahma complex, and RMTs methylate histone arginines
APZ42_017603, APZ42_004255, APZ42_018798, APZ42_028522, APZ42_011594, APZ42_024542, APZ42_015023, APZ42_014018, APZ42_013574, APZ42_005800, APZ42_004445, APZ42_002661, APZ42_033375, APZ42_031950, APZ42_030961, APZ42_030076, APZ42_029980, APZ42_029413, APZ42_028357, APZ42_027420, APZ42_021741 -> Brahma complex, and RMTs methylate histone arginines
APZ42_017603, APZ42_018798, APZ42_028522, APZ42_011594, APZ42_024542, APZ42_014018, APZ42_004445, APZ42_002661, APZ42_033375, APZ42_031950, APZ42_030961, APZ42_030076, APZ42_029980, APZ42_028357, APZ42_027420, APZ42_021741 -> Brahma complex, and SWIB domain
APZ42_018798, APZ42_028522, APZ42_024542, APZ42_004445, APZ42_002661, APZ42_033375, APZ42_030961, APZ42_028357, APZ42_027420, APZ42_021741 -> Brahma complex
APZ42_018798, APZ42_028522, APZ42_030961, APZ42_028357, APZ42_021741 -> Brahma complex
APZ42_023485, APZ42_027164, APZ42_026560, APZ42_022112, APZ42_019324 -> NF-kappa-B/Dorsal, and Protein kinase C mu-related
APZ42_031217, APZ42_019391, APZ42_027305, APZ42_010864, APZ42_027303, APZ42_018392, APZ42_020117, APZ42_024580, APZ42_012187, APZ42_032642, APZ42_018150, APZ42_013799, DapmaFtz-F1, APZ42_022790, APZ42_031134, APZ42_015929, APZ42_014763, APZ42_013603, APZ42_012948, APZ42_003079, APZ42_031138, APZ42_031130, APZ42_030165, APZ42_027338, APZ42_027025, APZ42_022480, APZ42_022531, APZ42_021359, APZ42_020897, APZ42_020564, APZ42_019968, APZ42_019389, APZ42_016876, APZ42_016264, APZ42_016247, RXR, DmagArnt2 -> Mixed, incl. Nuclear receptor activity, and Regulation of gene expression by Hypoxia-inducible Factor
APZ42_031217, APZ42_019391, APZ42_027305, APZ42_010864, APZ42_027303, APZ42_018392, APZ42_024580, APZ42_012187, APZ42_032642, APZ42_018150, APZ42_013799, DapmaFtz-F1, APZ42_022790, APZ42_031134, APZ42_015929, APZ42_014763, APZ42_012948, APZ42_003079, APZ42_031138, APZ42_031130, APZ42_027338, APZ42_027025, APZ42_021359, APZ42_020897, APZ42_019968, APZ42_019389, APZ42_016876, APZ42_016247, RXR -> Ligand binding domain of hormone receptors, and Regulation of gene expression by Hypoxia-inducible Factor
APZ42_031217, APZ42_027305, APZ42_010864, APZ42_018392, APZ42_024580, APZ42_013799, DapmaFtz-F1, APZ42_022790, APZ42_031134, APZ42_015929, APZ42_014763, APZ42_012948, APZ42_031138, APZ42_031130, APZ42_027338, APZ42_027025, APZ42_021359, APZ42_020897, APZ42_019968, APZ42_019389, APZ42_016876, APZ42_016247, RXR -> Ligand binding domain of hormone receptors, and Regulation of gene expression by Hypoxia-inducible Factor
APZ42_031217, APZ42_027305, APZ42_010864, DapmaFtz-F1, APZ42_022790, APZ42_031134, APZ42_015929, APZ42_014763, APZ42_012948, APZ42_031138, APZ42_031130, APZ42_027338, APZ42_027025, APZ42_020897, APZ42_019968, APZ42_016876, APZ42_016247, RXR -> Ligand binding domain of hormone receptors, and Regulation of gene expression by Hypoxia-inducible Factor
APZ42_031217, APZ42_027305, APZ42_010864, DapmaFtz-F1, APZ42_022790, APZ42_031134, APZ42_015929, APZ42_014763, APZ42_031138, APZ42_031130, APZ42_019968, APZ42_016876, RXR -> NR1H2 & NR1H3 regulate gene expression to control bile acid homeostasis, and SUMOylation of intracellular receptors
APZ42_031217, APZ42_010864, DapmaFtz-F1, APZ42_031138, APZ42_031130, APZ42_019968, APZ42_016876, RXR -> NR1H2 & NR1H3 regulate gene expression to control bile acid homeostasis, and Thyroid hormone receptor
APZ42_012948, APZ42_027338, APZ42_027025, APZ42_020897, APZ42_016247 -> Regulation of gene expression by Hypoxia-inducible Factor, and PAS fold
APZ42_020117, APZ42_030165, APZ42_022480, APZ42_022531, APZ42_016264 -> Aryl hydrocarbon receptor signalling
APZ42_011032, APZ42_028392, APZ42_011585, APZ42_033164, APZ42_026391, APZ42_024247, APZ42_023629 -> Mixed, incl. Calpain subdomain III, and Protein-arginine omega-N asymmetric methyltransferase activity
APZ42_016452, APZ42_015616, APZ42_020556, APZ42_013571, APZ42_020936, APZ42_015384, APZ42_015428, APZ42_034137, APZ42_023548, APZ42_020931, APZ42_017099, APZ42_017100 -> Mixed, incl. CHK kinase-like, and Non-specific endonuclease
APZ42_016452, APZ42_020936, APZ42_015428, APZ42_023548, APZ42_020931, APZ42_017100 -> Mixed, incl. Non-specific endonuclease, and CHK kinase-like
APZ42_020472, APZ42_018637, APZ42_014019, APZ42_026256, APZ42_020714, APZ42_016000, APZ42_022452, APZ42_027298, APZ42_026239, APZ42_016016, APZ42_014179, APZ42_013204, APZ42_012379, APZ42_012138, APZ42_012186, APZ42_000639, APZ42_031743, APZ42_030598, APZ42_026254, APZ42_020051 -> Intrinsic Pathway for Apoptosis, and Peptidase C14 family
APZ42_019327, APZ42_013271, APZ42_030260, APZ42_033266, APZ42_020483 -> CULT domain, and NET domain
